# Lysine biosynthesis - Thiomicrospira microaerophila
KEGG pathway tmh00300
Organism: Thiomicrospira microaerophila (Prokaryotes > Bacteria > other Gammaproteobacteria > Thiomicrospira)
The steps and any description are KEGG's general ones. This genome's genes are matched to them by orthology.
Class: Metabolism > Amino acid metabolism

Lysine biosynthesis, succinyl-DAP pathway, aspartate => lysine (module M00016, complete in this genome)
Step 1: L-Aspartate => 4-Phospho-L-aspartate. ATP + L-Aspartate <=> ADP + 4-Phospho-L-aspartate (R00480, EC 2.7.2.4). Catalysed by aspartate kinase: JX580_07760.
Step 2: 4-Phospho-L-aspartate => L-Aspartate 4-semialdehyde. L-Aspartate 4-semialdehyde + Orthophosphate + NADP+ <=> 4-Phospho-L-aspartate + NADPH + H+ (R02291, EC 1.2.1.11). Catalysed by aspartate-semialdehyde dehydrogenase: JX580_02815.
Step 3: L-Aspartate 4-semialdehyde => (2S,4S)-4-Hydroxy-2,3,4,5-tetrahydrodipicolinate. L-Aspartate 4-semialdehyde + Pyruvate <=> (2S,4S)-4-Hydroxy-2,3,4,5-tetrahydrodipicolinate + H2O (R10147, EC 4.3.3.7). Catalysed by 4-hydroxy-tetrahydrodipicolinate synthase: JX580_04735.
Step 4: (2S,4S)-4-Hydroxy-2,3,4,5-tetrahydrodipicolinate => 2,3,4,5-Tetrahydrodipicolinate. 2,3,4,5-Tetrahydrodipicolinate + NAD+ + H2O <=> (2S,4S)-4-Hydroxy-2,3,4,5-tetrahydrodipicolinate + NADH + H+ (R04198, EC 1.17.1.8). Catalysed by 4-hydroxy-tetrahydrodipicolinate reductase: dapB (JX580_06440). Alternatively: 2,3,4,5-Tetrahydrodipicolinate + NADP+ + H2O <=> (2S,4S)-4-Hydroxy-2,3,4,5-tetrahydrodipicolinate + NADPH + H+ (R04199, EC 1.17.1.8). Catalysed by 4-hydroxy-tetrahydrodipicolinate reductase: dapB.
Step 5: 2,3,4,5-Tetrahydrodipicolinate => N-Succinyl-2-L-amino-6-oxoheptanedioate. Succinyl-CoA + 2,3,4,5-Tetrahydrodipicolinate + H2O <=> CoA + N-Succinyl-2-L-amino-6-oxoheptanedioate (R04365, EC 2.3.1.117). Catalysed by 2,3,4,5-tetrahydropyridine-2,6-dicarboxylate N-succinyltransferase: dapD (JX580_06720).
Step 6: N-Succinyl-2-L-amino-6-oxoheptanedioate <=> N-Succinyl-LL-2,6-diaminoheptanedioate. N-Succinyl-LL-2,6-diaminoheptanedioate + 2-Oxoglutarate <=> N-Succinyl-2-L-amino-6-oxoheptanedioate + L-Glutamate (R04475, EC 2.6.1.17). Catalysed by acetylornithine/N-succinyldiaminopimelate aminotransferase: JX580_01970.
Step 7: N-Succinyl-LL-2,6-diaminoheptanedioate => LL-2,6-Diaminoheptanedioate. N-Succinyl-LL-2,6-diaminoheptanedioate + H2O <=> Succinate + LL-2,6-Diaminoheptanedioate (R02734, EC 3.5.1.18). Catalysed by succinyl-diaminopimelate desuccinylase: dapE (JX580_06730).
Step 8: LL-2,6-Diaminoheptanedioate <=> meso-2,6-Diaminoheptanedioate (R02735, EC 5.1.1.7). Catalysed by diaminopimelate epimerase: dapF (JX580_02565).
Step 9: meso-2,6-Diaminoheptanedioate => L-Lysine. meso-2,6-Diaminoheptanedioate <=> L-Lysine + CO2 (R00451, EC 4.1.1.20). Catalysed by diaminopimelate decarboxylase: lysA (JX580_09975).

Further reactions
- meso-2,6-Diaminoheptanedioate => UDP-N-acetylmuramoyl-L-alanyl-gamma-D-glutamyl-meso-2,6-diaminopimelate. ATP + UDP-N-acetylmuramoyl-L-alanyl-D-glutamate + meso-2,6-Diaminoheptanedioate <=> ADP + Orthophosphate + UDP-N-acetylmuramoyl-L-alanyl-gamma-D-glutamyl-meso-2,6-diaminopimelate (R02788, EC 6.3.2.13). Catalysed by UDP-N-acetylmuramoyl-L-alanyl-D-glutamate--2,6-diaminopimelate ligase: JX580_01705.
- UDP-N-acetylmuramoyl-L-alanyl-gamma-D-glutamyl-meso-2,6-diaminopimelate => UDP-N-acetylmuramoyl-L-alanyl-D-glutamyl-6-carboxy-L-lysyl-D-alanyl-D-alanine. ATP + UDP-N-acetylmuramoyl-L-alanyl-gamma-D-glutamyl-meso-2,6-diaminopimelate + D-Alanyl-D-alanine <=> ADP + Orthophosphate + UDP-N-acetylmuramoyl-L-alanyl-D-glutamyl-6-carboxy-L-lysyl-D-alanyl-D-alanine (R04617, EC 6.3.2.10). Catalysed by UDP-N-acetylmuramoyl-tripeptide--D-alanyl-D-alanine ligase: JX580_01710.
- L-Homoserine <=> L-Aspartate 4-semialdehyde. L-Homoserine + NAD+ <=> L-Aspartate 4-semialdehyde + NADH + H+ (R01773, EC 1.1.1.3). Catalysed by homoserine dehydrogenase: JX580_06260.
- L-Homoserine <=> L-Aspartate 4-semialdehyde. L-Homoserine + NADP+ <=> L-Aspartate 4-semialdehyde + NADPH + H+ (R01775, EC 1.1.1.3). Catalysed by homoserine dehydrogenase: JX580_06260.

Modules complete in this genome
- Lysine biosynthesis, succinyl-DAP pathway, aspartate => lysine (M00016)
